Nitrogen metabolism in Cucurbita maxima

Class: Energy metabolism. Proteins placed by automatic annotation (unreviewed entries).

Member: glutamate synthase (NADH) (EC 1.4.1.14). Genes: LOC111467407 (A0A6J1HSF9), LOC111482791 (A0A6J1J2E0)
  2 L-glutamate + NAD(+) = L-glutamine + 2-oxoglutarate + NADH + H(+) [RHEA:13753]
Other members. Genes: LOC111469981 (A0A6J1I632), LOC111482225 (A0A6J1J016)
